# LOC103828496 targets

Organism: Brassica rapa
Source: PlantRegMap
Method: promoter motif matches that lie in conserved elements or pass the FunTFBS conservation filter

Targets with a functional binding site (FunTFBS) (34):
LOC103827727, LOC103830560, LOC103831068, LOC103832051, LOC103834022, LOC103834292, LOC103834447, LOC103834637, LOC103834639, LOC103836497, LOC103837493, LOC103841702, LOC103842967, LOC103843367, LOC103844693, LOC103844694, LOC103847531, LOC103849709, LOC103856152, LOC103856992, LOC103857167, LOC103857689, LOC103859012, LOC103860013, LOC103860538,
LOC103861824, LOC103862764, LOC103863114, LOC103863946, LOC103865902, LOC103869048, LOC103870038, LOC103872237, LOC103872707

Targets with a motif in a conserved element (180):
LOC103855421 LOC103858703 LOC103872571 LOC103830503 LOC103836796 LOC103853241 LOC103845470 LOC103852416 LOC103848337 LOC103839263 LOC103841889 LOC103827734 LOC103869900 LOC103850584 LOC103865529 LOC103845960 LOC103870213 LOC103863093 LOC103860547 LOC103866206 LOC103858995 LOC103846780 LOC103864926 LOC103855518 LOC103837615
LOC103866289 LOC103871970 LOC103854145 LOC103872154 LOC103871924 LOC103874992 LOC103835144 LOC103838212 LOC103861124 LOC103845457 LOC103854560 LOC103830352 LOC103859108 LOC103834055 LOC103867377 LOC103836284 LOC103865291 LOC103863744 LOC103828220 LOC103851347 LOC103871068 LOC103847379 TRNAK-CUU LOC103855077 TRNAL-UAG
LOC103854476 LOC103846633 LOC103838178 LOC103854923 LOC103847495 LOC103860242 LOC103872524 LOC103860710 LOC103837145 LOC103873061 LOC103847418 LOC103842887 LOC103831311 LOC103867002 LOC103832770 LOC103852898 LOC103862734 LOC103853834 LOC103850244 LOC103857647 LOC103843844 LOC103854920 LOC103837354 LOC103855164 LOC103868530
LOC103839788 LOC103866838 LOC103846325 LOC103859706 LOC103866592 LOC103854401 LOC103869651 LOC103867900 LOC103852257 LOC103829180 LOC103844681 LOC103854553 LOC103860669 LOC103830314 LOC103867522 LOC103854551 LOC103832805 LOC103843219 LOC103852044 LOC103850983 LOC103844580 LOC103862786 LOC103830708 LOC103871228 LOC103837091
LOC103834338 LOC103867243 LOC103873389 LOC103871224 LOC103843097 LOC103834999 LOC103869289 LOC103858586 LOC103875388 LOC103830564 LOC103829004 LOC103856411 LOC103846326 LOC103867176 LOC103849461 LOC103867586 LOC103858996 LOC103831056 LOC103846402 LOC103875224 LOC103831901 LOC103837494 LOC103853631 LOC103850498 LOC103862781
TRNAF-GAA LOC103836797 LOC103842307 LOC103837881 LOC103872865 LOC103850497 LOC103867285 LOC103846077 LOC103827545 LOC103841132 LOC103843217 LOC103858279 LOC103858601 LOC103846412 LOC103848941 LOC103861542 LOC103864339 LOC103853112 LOC103842575 LOC103844844 LOC103851943 LOC103831703 LOC103861689 LOC103830573 LOC103855650
LOC103833745 LOC103847380 LOC103833856 LOC103836471 LOC103866462 LOC103851044 LOC103871752 LOC103854267 LOC103857439 LOC103847185 LOC103838301 LOC103874526 LOC103844637 LOC103866753 LOC103859089 LOC103842107 LOC103838018 LOC103833203 LOC103871488 LOC103847968 LOC103854290 LOC103836470 LOC103839543 LOC103862780 LOC103843350
LOC103852204 LOC103852978 LOC103850066 LOC103842051 LOC103836437

Product: growth-regulating factor 6
